Folate biosynthesis in unclassified Clostridiales 2 (metagenomic species pangenome msp_1037)
Subsystem of Gut microbiome atlas model msp_1037, a genome-scale metabolic model of unclassified Clostridiales 2 (metagenomic species pangenome msp_1037). It holds 13 reactions.
The model file names no subsystems; reactions are grouped by the subsystem or pathway that their identifiers have in BiGG, VMH, KEGG or MetaCyc, so a group may be only a fragment of its pathway.

- H2O + GTP → Formamidopyrimidine nucleoside triphosphate in the cytosol. GTP 7,8-8,9-dihydrolase (EC 3.5.4.16), no gene assigned.
- H2O + Formamidopyrimidine nucleoside triphosphate ⇌ Formate + H+ + 2,5-Diaminopyrimidine nucleoside triphosphate in the cytosol. Formamidopyrimidine nucleoside triphosphate 7,8-8,9-dihydrolase (EC 3.5.4.16), no gene assigned.
- 2,5-Diaminopyrimidine nucleoside triphosphate ⇌ 2,5-Diamino-6-(5'-triphosphoryl-3',4'-trihydroxy-2'-oxopentyl)- amino-4-oxopyrimidine in the cytosol. GTP 7,8-8,9-dihydrolase (EC 3.5.4.16, 6.-.-.-), no gene assigned.
- 2,5-Diamino-6-(5'-triphosphoryl-3',4'-trihydroxy-2'-oxopentyl)- amino-4-oxopyrimidine → H2O + 7,8-Dihydroneopterin 3'-triphosphate in the cytosol. 2-Amino-4-hydroxy-6-(erythro-1,2,3-trihydroxypropyl) (EC 3.5.4.16), no gene assigned.
- 3 H2O + 7,8-Dihydroneopterin 3'-triphosphate → 3 Phosphate + 3 H+ + Dihydroneopterin in the cytosol. 2-Amino-4-hydroxy-6-(erythro-1,2,3-trihydroxypropyl) (EC 3.1.3.1), no gene assigned.
- Dihydroneopterin ⇌ Glycolaldehyde + 6-hydroxymethyl dihydropterin in the cytosol. 2-Amino-4-hydroxy-6-(D-erythro-1,2,3-trihydroxypropyl)-7,8- (EC 4.1.2.25), no gene assigned.
- ABEE + 6-hydroxymethyl dihydropterin → H2O + Dihydropteroate in the cytosol. 2-Amino-4-hydroxy-6-hydroxymethyl-7,8-dihydropteridine:4- (EC 2.5.1.15), no gene assigned.
- ATP + L-Glutamate + Dihydropteroate → ADP + Phosphate + H+ + Dihydrofolate in the cytosol. 7,8-dihydropteroate:L-glutamate ligase (ADP-forming) (EC 6.3.2.12, 6.3.2.17), no gene assigned.
- ATP + 6-hydroxymethyl dihydropterin → AMP + 2-Amino-4-hydroxy-6-hydroxymethyl-7-8-dihydropteridinediphosphate in the cytosol. ATP:2-amino-4-hydroxy-6-hydroxymethyl-7,8-dihydropteridine (EC 2.7.6.3), no gene assigned.
- ABEE + 2-Amino-4-hydroxy-6-hydroxymethyl-7-8-dihydropteridinediphosphate → PPi + Dihydropteroate in the cytosol. 2-Amino-4-hydroxy-6-hydroxymethyl-7,8-dihydropteridine- (EC 2.5.1.15), no gene assigned.
- ATP + L-Glutamate + Tetrahydrofolate → ADP + Phosphate + H+ + THF-L-glutamate in the cytosol. Tetrahydrofolate:L-glutamate gamma-ligase (ADP-forming) (EC 6.3.2.17), no gene assigned.
- NADH + H+ + Dihydrobiopterin → NAD + Tetrahydrobiopterin in the cytosol. NADH:6,7-dihydropteridine oxidoreductase (EC 1.5.1.34), no gene assigned.
- NADPH + H+ + Dihydrobiopterin → NADP + Tetrahydrobiopterin in the cytosol. NADPH:6,7-dihydropteridine oxidoreductase (EC 1.5.1.34), no gene assigned.